Organism: Triticum dicoccoides
Source: MapMan bin assignment (PLAZA 5.0)

Component NdhH (1):
TRIDC3AG060960

Component NdhI (7):
TRIDC3AG060930, TRIDC7BG017870, TRIDC4AG060040, TRIDC1AG019720, TRIDC4AG020380, TRIDC5BG041730, TRIDC3AG071550

Component NdhJ (4):
- TRIDC2AG037670
- TRIDC2BG048380
- TRIDC4AG016090
- TRIDC5BG002390

Component NdhK (3):
- TRIDC3BG000580
- TRIDC4AG060400
- TRIDC7AG039810

Component NdhL (1):
- TRIDC5AG036600

Component NdhM (2):
TRIDC2BG058650, LOC119355907

Component NdhN (2):
- LOC119277969 (NAD(P)H-quinone oxidoreductase subunit N, chloroplastic-like)
- LOC119269955 (NAD(P)H-quinone oxidoreductase subunit N, chloroplastic-like)

Component NdhO (2):
LOC119278768 TRIDC3AG071400

MapMan bin: Photosynthesis > photophosphorylation > chlororespiration > NADH dehydrogenase-like (NDH) complex > subcomplex A
Identifier: 1.1.8.1.2
Parent bin: Photosynthesis > photophosphorylation > chlororespiration > NADH dehydrogenase-like (NDH) complex
Child terms with annotated genes: Photosynthesis > photophosphorylation > chlororespiration > NADH dehydrogenase-like (NDH) complex > subcomplex A > component NdhH (1); Photosynthesis > photophosphorylation > chlororespiration > NADH dehydrogenase-like (NDH) complex > subcomplex A > component NdhI (7); Photosynthesis > photophosphorylation > chlororespiration > NADH dehydrogenase-like (NDH) complex > subcomplex A > component NdhJ (4); Photosynthesis > photophosphorylation > chlororespiration > NADH dehydrogenase-like (NDH) complex > subcomplex A > component NdhK (3); Photosynthesis > photophosphorylation > chlororespiration > NADH dehydrogenase-like (NDH) complex > subcomplex A > component NdhL (1); Photosynthesis > photophosphorylation > chlororespiration > NADH dehydrogenase-like (NDH) complex > subcomplex A > component NdhM (2); Photosynthesis > photophosphorylation > chlororespiration > NADH dehydrogenase-like (NDH) complex > subcomplex A > component NdhN (2); Photosynthesis > photophosphorylation > chlororespiration > NADH dehydrogenase-like (NDH) complex > subcomplex A > component NdhO (2)
